One subsystem of AGORA2 Coprococcus eutactus ERR1022301, a genome-scale metabolic model of Coprococcus eutactus ERR1022301, version 2.01: 5 reactions and 4 genes.

- Coproporphyrinogen III + 2 H+ + O2 → 2 CO2 + 2 H2O + Protoporphyrinogen IX in the cytosol. Coproporphyrinogen Oxidase (O2 Required) (EC 1.3.3.3), encoded by ERR1022301.contigs.RAST.CDS.1259.
- L-Glutamate 1-semialdehyde ⇌ 5-Amino-4-oxopentanoate in the cytosol. glutamate-1-semialdehyde aminotransferase (EC 5.4.3.8), encoded by ERR1022301.contigs.RAST.CDS.915.
- 2 5-Amino-4-oxopentanoate → 2 H2O + H+ + Porphobilinogen in the cytosol. Porphobilinogen Synthase (EC 4.2.1.24), encoded by ERR1022301.contigs.RAST.CDS.914.
- H2O + 4 Porphobilinogen → Hydroxymethylbilane + 4 Ammonium in the cytosol. Hydroxymethylbilane Synthase (EC 2.5.1.61, 4.3.1.8), encoded by ERR1022301.contigs.RAST.CDS.912.
- Hydroxymethylbilane → H2O + Uroporphyrinogen III in the cytosol. Uroporphyrinogen-Iii Synthase (EC 4.2.1.75), no gene assigned.

Subsystem: Heme synthesis